# Viral life cycle - HIV-1 - Melissococcus plutonius ATCC 35311
KEGG pathway mps03250
Organism: Melissococcus plutonius ATCC 35311 (Prokaryotes > Bacteria > Bacilli > Melissococcus)
Genes are placed on KEGG's reference pathway by orthology. The organism may not use every step.
Class: Genetic Information Processing > Information processing in viruses

Genes:
  MPTP_1052: peptidyl-prolyl cis-trans isomerase [K03767; EC 5.2.1.8]
